Riboflavin metabolism - Echinicola marina
KEGG pathway emai00740
Organism: Echinicola marina (Prokaryotes > Bacteria > Bacteroidota > Echinicola)
Genes are placed on KEGG's reference pathway by orthology. The organism may not use every step.
Class: Metabolism > Metabolism of cofactors and vitamins

[Riboflavin biosynthesis, plants and bacteria, GTP => riboflavin/FMN/FAD (module M00125, partly present)]
Step 1: GTP => 2,5-Diamino-6-(5-phospho-D-ribosylamino)pyrimidin-4(3H)-one. GTP + 4 H2O <=> Formate + 2,5-Diamino-6-(5-phospho-D-ribosylamino)pyrimidin-4(3H)-one + 2 Orthophosphate (R00425, EC 3.5.4.25). Catalysed by 3,4-dihydroxy 2-butanone 4-phosphate synthase / GTP cyclohydrolase II: KZP23_16815.
Step 2: 2,5-Diamino-6-(5-phospho-D-ribosylamino)pyrimidin-4(3H)-one => 5-Amino-6-(5'-phosphoribosylamino)uracil. 2,5-Diamino-6-(5-phospho-D-ribosylamino)pyrimidin-4(3H)-one + H2O <=> 5-Amino-6-(5'-phosphoribosylamino)uracil + Ammonia (R03459, EC 3.5.4.26). Catalysed by diaminohydroxyphosphoribosylaminopyrimidine deaminase / 5-amino-6-(5-phosphoribosylamino)uracil reductase: ribD (KZP23_05425).
Step 3: 5-Amino-6-(5'-phosphoribosylamino)uracil => 5-Amino-6-(5'-phospho-D-ribitylamino)uracil. 5-Amino-6-(5'-phospho-D-ribitylamino)uracil + NADP+ <=> 5-Amino-6-(5'-phosphoribosylamino)uracil + NADPH + H+ (R03458, EC 1.1.1.193). Catalysed by diaminohydroxyphosphoribosylaminopyrimidine deaminase / 5-amino-6-(5-phosphoribosylamino)uracil reductase: ribD.
Step 4: 5-Amino-6-(5'-phospho-D-ribitylamino)uracil => 5-Amino-6-(1-D-ribitylamino)uracil. Reaction R07280. No gene is listed for this step.
Step 5: New starting compound: D-Ribulose 5-phosphate => L-3,4-Dihydroxybutan-2-one 4-phosphate. D-Ribulose 5-phosphate <=> L-3,4-Dihydroxybutan-2-one 4-phosphate + Formate (R07281, EC 4.1.99.12). Catalysed by 3,4-dihydroxy 2-butanone 4-phosphate synthase / GTP cyclohydrolase II: KZP23_16815.
Step 6: 5-Amino-6-(1-D-ribitylamino)uracil + L-3,4-Dihydroxybutan-2-one 4-phosphate => 6,7-Dimethyl-8-(D-ribityl)lumazine. 5-Amino-6-(1-D-ribitylamino)uracil + L-3,4-Dihydroxybutan-2-one 4-phosphate <=> 6,7-Dimethyl-8-(D-ribityl)lumazine + 2 H2O + Orthophosphate (R04457, EC 2.5.1.78). Catalysed by 6,7-dimethyl-8-ribityllumazine synthase: ribH (KZP23_05245).
Step 7: 6,7-Dimethyl-8-(D-ribityl)lumazine => Riboflavin. 2 6,7-Dimethyl-8-(D-ribityl)lumazine <=> Riboflavin + 5-Amino-6-(1-D-ribitylamino)uracil (R00066, EC 2.5.1.9). Catalysed by riboflavin synthase: KZP23_19400.
Step 8: Riboflavin => FMN. ATP + Riboflavin <=> ADP + FMN (R00549, EC 2.7.1.26). Catalysed by riboflavin kinase / FMN adenylyltransferase: KZP23_18775.
Step 9: FMN => FAD. ATP + FMN <=> Diphosphate + FAD (R00161, EC 2.7.7.2). Catalysed by riboflavin kinase / FMN adenylyltransferase: KZP23_18775.
